Pathway: Propanoate metabolism - Corynebacterium macclintockiae
KEGG pathway cmal00640
Organism: Corynebacterium macclintockiae (Prokaryotes > Bacteria > Actinomycetota > Corynebacterium)
The steps and any description are KEGG's general ones. This genome's genes are matched to them by orthology.
Only part of this genome's gene assignments is listed here.
Class: Metabolism > Carbohydrate metabolism

## Reactions
2-Methylcitrate => (Z)-But-2-ene-1,2,3-tricarboxylate. 2-Methylcitrate <=> (Z)-But-2-ene-1,2,3-tricarboxylate + H2O (R04424, EC 4.2.1.79). Catalysed by 2-methylcitrate dehydratase: prpD (ACMX9P_02190).
(2S,3R)-3-Hydroxybutane-1,2,3-tricarboxylate <=> Succinate. (2S,3R)-3-Hydroxybutane-1,2,3-tricarboxylate <=> Pyruvate + Succinate (R00409, EC 4.1.3.30). Catalysed by isocitrate/methylisocitrate lyase: aceA (ACMX9P_00645).
Propanoyl phosphate <=> Propanoyl-CoA. Propanoyl-CoA + Orthophosphate <=> Propanoyl phosphate + CoA (R00921, EC 2.3.1.8). Catalysed by phosphate acetyltransferase: pta (ACMX9P_09360).
Enzyme N6-(dihydrolipoyl)lysine => Enzyme N6-(lipoyl)lysine. Enzyme N6-(dihydrolipoyl)lysine + NAD+ <=> Enzyme N6-(lipoyl)lysine + NADH + H+ (R07618, EC 1.8.1.4). Catalysed by dihydrolipoyl dehydrogenase: lpdA (ACMX9P_00590).

## Modules complete in this genome
Methylcitrate cycle (M00982)
